Protoheme biosynthesis in Kryptolebias marmoratus

Class: Porphyrin-containing compound metabolism. Proteins placed by automatic annotation (unreviewed entries).

Sub-pathway: protoheme from protoporphyrin-IX
Step 1 of 1: protoporphyrin ferrochelatase (EC 4.98.1.1). Genes: ENSKMAG00000007309.1 (A0A3Q3AEN3)
  heme b + 2 H(+) = protoporphyrin IX + Fe(2+) [RHEA:22584]
